ORUFI04G12220 targets
Oryza rufipogon, PlantRegMap

Method: promoter scan with the factor's binding motif, no further support

Genes with the motif in their promoter (666):
EPlORUG00000000043, EPlORUG00000000097, EPlORUG00000000171, EPlORUG00000000178, EPlORUG00000000432, EPlORUG00000000461, EPlORUG00000000490, EPlORUG00000000553, EPlORUG00000000654, EPlORUG00000000805, EPlORUG00000000895, EPlORUG00000000912, EPlORUG00000000940, EPlORUG00000000962, EPlORUG00000000970, EPlORUG00000001010, EPlORUG00000001065, EPlORUG00000001328, EPlORUG00000001421, EPlORUG00000001508, EPlORUG00000001514, EPlORUG00000001801, EPlORUG00000001842, EPlORUG00000001873, EPlORUG00000001905,
EPlORUG00000002781, EPlORUG00000002861, EPlORUG00000002980, EPlORUG00000003001, EPlORUG00000003066, EPlORUG00000003085, EPlORUG00000003181, ORUFI01G00060, ORUFI01G00120, ORUFI01G02050, ORUFI01G02320, ORUFI01G02560, ORUFI01G03220, ORUFI01G04220, ORUFI01G04410, ORUFI01G04460, ORUFI01G04850, ORUFI01G05140, ORUFI01G05880, ORUFI01G07610, ORUFI01G08720, ORUFI01G09340, ORUFI01G09350, ORUFI01G09620, ORUFI01G10160,
ORUFI01G10350, ORUFI01G11600, ORUFI01G12190, ORUFI01G12470, ORUFI01G12600, ORUFI01G12880, ORUFI01G14160, ORUFI01G16400, ORUFI01G17540, ORUFI01G18150, ORUFI01G19090, ORUFI01G20030, ORUFI01G20680, ORUFI01G21330, ORUFI01G22290, ORUFI01G22450, ORUFI01G23090, ORUFI01G23270, ORUFI01G23590, ORUFI01G23720, ORUFI01G24740, ORUFI01G25470, ORUFI01G25550, ORUFI01G26370, ORUFI01G27020,
ORUFI01G27730, ORUFI01G28300, ORUFI01G28490, ORUFI01G28600, ORUFI01G29780, ORUFI01G30130, ORUFI01G30510, ORUFI01G32310, ORUFI01G33770, ORUFI01G34010, ORUFI01G37820, ORUFI01G37880, ORUFI01G38160, ORUFI01G38390, ORUFI01G38550, ORUFI01G38580, ORUFI01G39200, ORUFI01G41940, ORUFI01G42130, ORUFI01G43170, ORUFI01G45210, ORUFI01G47080, ORUFI01G47800, ORUFI01G47860, ORUFI01G48270,
ORUFI01G48590, ORUFI01G48600, ORUFI01G49070, ORUFI02G00380, ORUFI02G00640, ORUFI02G01350, ORUFI02G01560, ORUFI02G02240, ORUFI02G03620, ORUFI02G03770, ORUFI02G04170, ORUFI02G04340, ORUFI02G04940, ORUFI02G05170, ORUFI02G06110, ORUFI02G07150, ORUFI02G07380, ORUFI02G08440, ORUFI02G09990, ORUFI02G11600, ORUFI02G12040, ORUFI02G12390, ORUFI02G13830, ORUFI02G16050, ORUFI02G16270,
ORUFI02G17820, ORUFI02G18040, ORUFI02G18110, ORUFI02G18610, ORUFI02G18770, ORUFI02G19230, ORUFI02G19710, ORUFI02G20520, ORUFI02G21170, ORUFI02G22330, ORUFI02G22510, ORUFI02G22560, ORUFI02G23170, ORUFI02G23250, ORUFI02G23580, ORUFI02G25140, ORUFI02G25240, ORUFI02G25780, ORUFI02G28680, ORUFI02G28790, ORUFI02G29200, ORUFI02G30010, ORUFI02G31810, ORUFI02G31920, ORUFI02G32320,
ORUFI02G32660, ORUFI02G32670, ORUFI02G32740, ORUFI02G32750, ORUFI02G33340, ORUFI02G33660, ORUFI02G34030, ORUFI02G34980, ORUFI02G35740, ORUFI02G35930, ORUFI02G36040, ORUFI02G38450, ORUFI02G38880, ORUFI02G39280, ORUFI02G39530, ORUFI02G39550, ORUFI03G00020, ORUFI03G00030, ORUFI03G00290, ORUFI03G00640, ORUFI03G02350, ORUFI03G03120, ORUFI03G04290, ORUFI03G04990, ORUFI03G06200,
ORUFI03G07190, ORUFI03G07280, ORUFI03G08750, ORUFI03G09960, ORUFI03G10770, ORUFI03G10970, ORUFI03G11880, ORUFI03G12820, ORUFI03G13010, ORUFI03G13030, ORUFI03G13320, ORUFI03G14560, ORUFI03G16380, ORUFI03G17940, ORUFI03G18210, ORUFI03G19830, ORUFI03G20200, ORUFI03G20380, ORUFI03G20600, ORUFI03G20950, ORUFI03G21690, ORUFI03G21870, ORUFI03G22420, ORUFI03G22650, ORUFI03G22810,
ORUFI03G23600, ORUFI03G23700, ORUFI03G24320, ORUFI03G25720, ORUFI03G25910, ORUFI03G25920, ORUFI03G26690, ORUFI03G26890, ORUFI03G26910, ORUFI03G27140, ORUFI03G27300, ORUFI03G27510, ORUFI03G27630, ORUFI03G29310, ORUFI03G30450, ORUFI03G30690, ORUFI03G31280, ORUFI03G31540, ORUFI03G31890, ORUFI03G32000, ORUFI03G32180, ORUFI03G32190, ORUFI03G32300, ORUFI03G32960, ORUFI03G33020,
ORUFI03G33040, ORUFI03G33350, ORUFI03G33960, ORUFI03G34710, ORUFI03G34990, ORUFI03G37950, ORUFI03G38850, ORUFI03G40760, ORUFI03G40790, ORUFI03G40800, ORUFI03G40860, ORUFI03G42260, ORUFI03G42330, ORUFI03G42610, ORUFI03G42760, ORUFI03G43550, ORUFI04G00260, ORUFI04G00290, ORUFI04G00380, ORUFI04G00610, ORUFI04G00770, ORUFI04G01290, ORUFI04G02260, ORUFI04G02700, ORUFI04G02890,
ORUFI04G02930, ORUFI04G03390, ORUFI04G04280, ORUFI04G05010, ORUFI04G05140, ORUFI04G05430, ORUFI04G06160, ORUFI04G06460, ORUFI04G06630, ORUFI04G06840, ORUFI04G07570, ORUFI04G08000, ORUFI04G08490, ORUFI04G10070, ORUFI04G10930, ORUFI04G11550, ORUFI04G11560, ORUFI04G12170, ORUFI04G12180, ORUFI04G12290, ORUFI04G12550, ORUFI04G13560, ORUFI04G14140, ORUFI04G16430, ORUFI04G16530,
ORUFI04G19060, ORUFI04G19190, ORUFI04G20330, ORUFI04G21360, ORUFI04G23340, ORUFI04G25680, ORUFI04G25930, ORUFI04G26310, ORUFI04G26900, ORUFI04G27780, ORUFI04G28000, ORUFI04G28740, ORUFI04G29720, ORUFI04G30550, ORUFI04G31900, ORUFI05G00700, ORUFI05G01200, ORUFI05G01640, ORUFI05G01880, ORUFI05G02090, ORUFI05G02410, ORUFI05G02420, ORUFI05G02860, ORUFI05G03120, ORUFI05G04030,
ORUFI05G04180, ORUFI05G04330, ORUFI05G04450, ORUFI05G04460, ORUFI05G05510, ORUFI05G05550, ORUFI05G05570, ORUFI05G05780, ORUFI05G06540, ORUFI05G07280, ORUFI05G07400, ORUFI05G07460, ORUFI05G07620, ORUFI05G07880, ORUFI05G07900, ORUFI05G08170, ORUFI05G08190, ORUFI05G08370, ORUFI05G08700, ORUFI05G08780, ORUFI05G08960, ORUFI05G09880, ORUFI05G10680, ORUFI05G12200, ORUFI05G12290,
ORUFI05G12360, ORUFI05G12640, ORUFI05G12990, ORUFI05G14860, ORUFI05G14910, ORUFI05G15320, ORUFI05G16300, ORUFI05G17270, ORUFI05G17670, ORUFI05G18300, ORUFI05G18840, ORUFI05G19710, ORUFI05G20500, ORUFI05G20600, ORUFI05G20980, ORUFI05G21020, ORUFI05G21210, ORUFI05G23510, ORUFI05G23690, ORUFI05G23940, ORUFI05G24180, ORUFI05G24470, ORUFI05G25260, ORUFI05G25510, ORUFI05G26110,
ORUFI05G27040, ORUFI05G27580, ORUFI05G28170, ORUFI05G28190, ORUFI05G28250, ORUFI05G28470, ORUFI06G00150, ORUFI06G00430, ORUFI06G01280, ORUFI06G01420, ORUFI06G01590, ORUFI06G03270, ORUFI06G04180, ORUFI06G05010, ORUFI06G05440, ORUFI06G06140, ORUFI06G06180, ORUFI06G06490, ORUFI06G07010, ORUFI06G07730, ORUFI06G08490, ORUFI06G09160, ORUFI06G09920, ORUFI06G10000, ORUFI06G12720,
ORUFI06G14200, ORUFI06G14280, ORUFI06G14840, ORUFI06G15300, ORUFI06G15990, ORUFI06G16430, ORUFI06G17800, ORUFI06G18820, ORUFI06G19030, ORUFI06G19170, ORUFI06G19400, ORUFI06G19670, ORUFI06G19680, ORUFI06G19690, ORUFI06G20100, ORUFI06G20970, ORUFI06G21770, ORUFI06G22400, ORUFI06G22900, ORUFI06G23360, ORUFI06G23370, ORUFI06G23880, ORUFI06G25720, ORUFI06G26410, ORUFI06G26510,
ORUFI06G26560, ORUFI06G28720, ORUFI06G29110, ORUFI07G00290, ORUFI07G03750, ORUFI07G03780, ORUFI07G04350, ORUFI07G04860, ORUFI07G05380, ORUFI07G05440, ORUFI07G06050, ORUFI07G06130, ORUFI07G06500, ORUFI07G07060, ORUFI07G07160, ORUFI07G07170, ORUFI07G07500, ORUFI07G08060, ORUFI07G08420, ORUFI07G08500, ORUFI07G08570, ORUFI07G08580, ORUFI07G08660, ORUFI07G10250, ORUFI07G10850,
ORUFI07G11520, ORUFI07G12300, ORUFI07G12360, ORUFI07G12720, ORUFI07G13060, ORUFI07G13530, ORUFI07G14400, ORUFI07G14490, ORUFI07G14640, ORUFI07G15790, ORUFI07G16730, ORUFI07G16920, ORUFI07G17090, ORUFI07G18180, ORUFI07G20610, ORUFI07G22940, ORUFI07G23110, ORUFI07G23960, ORUFI07G24380, ORUFI07G25030, ORUFI07G25830, ORUFI07G25890, ORUFI07G25950, ORUFI07G26040, ORUFI07G26100,
ORUFI07G26160, ORUFI07G26320, ORUFI07G27490, ORUFI07G27940, ORUFI08G00100, ORUFI08G00200, ORUFI08G00520, ORUFI08G00690, ORUFI08G01400, ORUFI08G01580, ORUFI08G01810, ORUFI08G02510, ORUFI08G02800, ORUFI08G02900, ORUFI08G04700, ORUFI08G04830, ORUFI08G05550, ORUFI08G06020, ORUFI08G06040, ORUFI08G06620, ORUFI08G08110, ORUFI08G08250, ORUFI08G08350, ORUFI08G09410, ORUFI08G09830,
ORUFI08G11580, ORUFI08G11920, ORUFI08G13340, ORUFI08G13860, ORUFI08G14070, ORUFI08G14140, ORUFI08G14150, ORUFI08G14320, ORUFI08G14350, ORUFI08G14740, ORUFI08G15270, ORUFI08G15590, ORUFI08G15990, ORUFI08G16890, ORUFI08G17500, ORUFI08G17780, ORUFI08G17790, ORUFI08G17840, ORUFI08G19060, ORUFI08G20990, ORUFI08G21690, ORUFI08G22170, ORUFI08G22570, ORUFI08G22860, ORUFI08G23840,
ORUFI08G24500, ORUFI08G24870, ORUFI08G25140, ORUFI08G25700, ORUFI08G26450, ORUFI09G00150, ORUFI09G00660, ORUFI09G00860, ORUFI09G02390, ORUFI09G03090, ORUFI09G03710, ORUFI09G03720, ORUFI09G03890, ORUFI09G05050, ORUFI09G05460, ORUFI09G06150, ORUFI09G06230, ORUFI09G06700, ORUFI09G07750, ORUFI09G08140, ORUFI09G08240, ORUFI09G08690, ORUFI09G09380, ORUFI09G09750, ORUFI09G09760,
ORUFI09G10400, ORUFI09G11470, ORUFI09G13000, ORUFI09G14430, ORUFI09G14980, ORUFI09G15990, ORUFI09G16470, ORUFI09G16490, ORUFI09G16750, ORUFI09G19750, ORUFI09G20260, ORUFI09G21520, ORUFI09G21870, ORUFI10G01340, ORUFI10G02500, ORUFI10G03850, ORUFI10G04350, ORUFI10G05960, ORUFI10G06840, ORUFI10G06950, ORUFI10G07710, ORUFI10G08400, ORUFI10G08410, ORUFI10G08510, ORUFI10G09660,
ORUFI10G09670, ORUFI10G09860, ORUFI10G09870, ORUFI10G09920, ORUFI10G10380, ORUFI10G12120, ORUFI10G12550, ORUFI10G12840, ORUFI10G13890, ORUFI10G14360, ORUFI10G14380, ORUFI10G14560, ORUFI10G15240, ORUFI10G15860, ORUFI10G16250, ORUFI10G16830, ORUFI10G17140, ORUFI10G20030, ORUFI11G00220, ORUFI11G00600, ORUFI11G00860, ORUFI11G03010, ORUFI11G04080, ORUFI11G04800, ORUFI11G04940,
ORUFI11G04970, ORUFI11G05230, ORUFI11G05550, ORUFI11G05900, ORUFI11G06770, ORUFI11G08060, ORUFI11G08270, ORUFI11G09030, ORUFI11G09080, ORUFI11G09460, ORUFI11G09590, ORUFI11G09670, ORUFI11G09840, ORUFI11G10510, ORUFI11G10670, ORUFI11G11420, ORUFI11G11750, ORUFI11G12110, ORUFI11G13810, ORUFI11G14530, ORUFI11G14540, ORUFI11G14670, ORUFI11G14840, ORUFI11G14920, ORUFI11G16970,
ORUFI11G17200, ORUFI11G17530, ORUFI11G17910, ORUFI11G18090, ORUFI11G18760, ORUFI11G19290, ORUFI11G19340, ORUFI11G19620, ORUFI11G19690, ORUFI11G19730, ORUFI11G20430, ORUFI11G20820, ORUFI11G21140, ORUFI11G21270, ORUFI11G21430, ORUFI11G21680, ORUFI11G22500, ORUFI11G23020, ORUFI11G23110, ORUFI11G23970, ORUFI11G24290, ORUFI11G24360, ORUFI11G24400, ORUFI11G24740, ORUFI12G00230,
ORUFI12G01070, ORUFI12G01480, ORUFI12G01650, ORUFI12G01740, ORUFI12G01750, ORUFI12G01760, ORUFI12G03560, ORUFI12G04170, ORUFI12G04900, ORUFI12G04920, ORUFI12G04950, ORUFI12G05460, ORUFI12G05860, ORUFI12G06020, ORUFI12G06040, ORUFI12G06400, ORUFI12G06860, ORUFI12G07150, ORUFI12G08880, ORUFI12G09000, ORUFI12G09780, ORUFI12G10100, ORUFI12G10980, ORUFI12G12050, ORUFI12G12740,
ORUFI12G12960, ORUFI12G13140, ORUFI12G13790, ORUFI12G14620, ORUFI12G15100, ORUFI12G16310, ORUFI12G16520, ORUFI12G17140, ORUFI12G17210, ORUFI12G17540, ORUFI12G17660, ORUFI12G18140, ORUFI12G18670, ORUFI12G20520, ORUFI12G21320, ORUFI12G21420
